One subsystem of EMBL GEMs Alkalibacter saccharofermentans DSM 14828, a genome-scale metabolic model of Alkalibacter saccharofermentans DSM 14828: 3 reactions and 1 gene.
The model file names no subsystems; reactions are grouped by the subsystem or pathway that their identifiers have in BiGG, VMH, KEGG or MetaCyc, so a group may be only a fragment of its pathway.

1. Agmatine deaminase, EC 3.5.3.12
   Agmatine + H2O => H+ + Ammonium + N-Carbamoylputrescine  (cytosol)
   Genes: WP_073270355.1

2. N-carbamoylputrescine amidohydrolase
   2 H+ + 2 H2O + N-Carbamoylputrescine => Bicarbonate + Ammonium + Putrescine  (cytosol)

3. Nitrite Reductase (Menaquinole-8, periplasm)
   3 Menaquinol 8 [cytosol] + 2 H+ [periplasm] + Nitrite [periplasm] => 3 Menaquinone 8 [cytosol] + 2 H2O [periplasm] + Ammonium [periplasm]

Subsystem: Nitrogen metabolism